Phytohormone action > signalling peptides > NCRP (non-cysteine-rich-peptide) category > phytosulfokine activity > pythosulfokine peptide receptor (PSKR)
Oryza sativa ssp. japonica, MapMan bin assignment (PLAZA 5.0)

Identifier: 11.10.1.2.2
Parent bin: Phytohormone action > signalling peptides > NCRP (non-cysteine-rich-peptide) category > phytosulfokine activity

Genes assigned to this bin (5):
LOC4328081, LOC4330050, LOC4337364, LOC4337367, LOC4342205
